Glycogen biosynthesis in Prunella fulvescens

Class: Glycan biosynthesis. Proteins placed by automatic annotation (unreviewed entries).

Member: glycogen(starch) synthase (EC 2.4.1.11). Genes: Gys2 (PRUFUL_R12943, A0A7L2ZRC5)
  [(1->4)-alpha-D-glucosyl](n) + UDP-alpha-D-glucose = [(1->4)-alpha-D-glucosyl](n+1) + UDP + H(+) [RHEA:18549]
Member: UTP--glucose-1-phosphate uridylyltransferase (EC 2.7.7.9). Genes: Ugp2 (PRUFUL_R05325, A0A7L2ZVM7)
  alpha-D-glucose 1-phosphate + UTP + H(+) = UDP-alpha-D-glucose + diphosphate [RHEA:19889]
